Glutathione metabolism - Celeribacter marinus
KEGG pathway cmar00480
Organism: Celeribacter marinus (Prokaryotes > Bacteria > Alphaproteobacteria > Celeribacter)
Derived from the reference map by orthology, which does not show that the pathway is active here.
Class: Metabolism > Metabolism of other amino acids

[Glutathione biosynthesis, glutamate => glutathione (module M00118, complete in this genome)]
(1) L-Glutamate => gamma-L-Glutamyl-L-cysteine. ATP + L-Glutamate + L-Cysteine <=> ADP + Orthophosphate + gamma-L-Glutamyl-L-cysteine (R00894, EC 6.3.2.2). Catalysed by glutamate---cysteine ligase: IMCC12053_1345.
(2) gamma-L-Glutamyl-L-cysteine => Glutathione. ATP + gamma-L-Glutamyl-L-cysteine + Glycine <=> ADP + Orthophosphate + Glutathione (R00497, EC 6.3.2.3). Catalysed by glutathione synthase: IMCC12053_2986.

[Further reactions]
- 5-Oxoproline => L-Glutamate. ATP + 5-Oxoproline + 2 H2O <=> ADP + Orthophosphate + L-Glutamate (R00251, EC 3.5.2.9). Catalysed by 5-oxoprolinase (ATP-hydrolysing): IMCC12053_2826.
- NADPH + Glutathione disulfide => NADP+ + Glutathione. 2 Glutathione + NADP+ <=> Glutathione disulfide + NADPH + H+ (R00115, EC 1.8.1.7). Catalysed by glutathione reductase (NADPH): IMCC12053_2497.
- Cys-Gly => Glycine + L-Cysteine. Cys-Gly + H2O <=> L-Cysteine + Glycine (R00899, EC 3.4.11.1, 3.4.11.2). Catalysed by leucyl aminopeptidase: IMCC12053_1617, IMCC12053_314; aminopeptidase N: IMCC12053_2453.
- RX + Glutathione => R-S-Glutathione. RX + Glutathione <=> Halide + R-S-Glutathione (R03522, EC 2.5.1.18). Catalysed by glutathione S-transferase: IMCC12053_1844, IMCC12053_1866, IMCC12053_2782, IMCC12053_2984, IMCC12053_3034.
- R-S-Cysteinylglycine => S-Substituted L-cysteine + Glycine. R-S-Cysteinylglycine + H2O <=> S-Substituted L-cysteine + Glycine (R04951, EC 3.4.11.1, 3.4.11.2). Catalysed by leucyl aminopeptidase: IMCC12053_1617, IMCC12053_314; aminopeptidase N: IMCC12053_2453.
- Glutathione <=> Cys-Gly + 5-Oxoproline (R11861, EC 4.3.2.7). Catalysed by glutathione-specific gamma-glutamylcyclotransferase: IMCC12053_1144.
- Glutathione => Glutathione disulfide. 2 Glutathione + ROOH <=> Glutathione disulfide + H2O + ROH (R12578, EC 1.11.1.27). Catalysed by glutaredoxin/glutathione-dependent peroxiredoxin: IMCC12053_1591.
- NADP+ => NADPH. Isocitrate + NADP+ <=> 2-Oxoglutarate + CO2 + NADPH + H+ (R00267, EC 1.1.1.42). Catalysed by isocitrate dehydrogenase: IMCC12053_1010, IMCC12053_633.
- NADP+ => NADPH. 6-Phospho-D-gluconate + NADP+ <=> D-Ribulose 5-phosphate + CO2 + NADPH + H+ (R01528, EC 1.1.1.44). Catalysed by 6-phosphogluconate dehydrogenase: IMCC12053_1061.
- NADP+ => NADPH. beta-D-Glucose 6-phosphate + NADP+ <=> D-Glucono-1,5-lactone 6-phosphate + NADPH + H+ (R02736, EC 1.1.1.363, 1.1.1.49). Catalysed by glucose-6-phosphate 1-dehydrogenase: IMCC12053_439.
- L-Ornithine => Putrescine. L-Ornithine <=> Putrescine + CO2 (R00670, EC 4.1.1.17). Catalysed by ornithine decarboxylase: IMCC12053_2557.

[Modules complete in this genome]
- Glutathione biosynthesis, glutamate => glutathione (M00118)
